Organism: Sorghum bicolor
Source: SorghumBicolorCyc table of 20230103 (computationally predicted pathway/genome database)

Steps:
1. UDP-α-D-glucose + trans-zeatin-O-glucoside => H+ + trans-zeatin-O-glucoside-7-N-glucoside + UDP (EC 2.4.1)
   enzyme: trans-zeatin-O-glucoside UDP glycosyltransferase, encoded by Sobic.002G085400
2. UDP-α-D-glucose + cis-zeatin => H+ + cis-zeatin-7-N-glucoside + UDP (EC 2.4.1)
   enzyme: UDP-glucose:cis-zeatin 7-N-glucosyltransferase, encoded by Sobic.002G085400
3. UDP-α-D-glucose + kinetin => H+ + kinetin-7-N-glucoside + UDP (EC 2.4.1)
   enzyme: UDP-glucose:kinetin 7-N-glucosyltransferase, encoded by Sobic.002G085400
4. UDP-α-D-glucose + benzyladenine => H+ + benzyladenine-7-N-glucoside + UDP (EC 2.4.1)
   enzyme: UDP-glucose:benzyladenine 7-N-glucosyltransferase, encoded by Sobic.002G085400
5. UDP-α-D-glucose + N6-dimethylallyladenine => H+ + isopentenyladenine-7-N-glucoside + UDP (EC 2.4.1)
   enzyme: UDP-glucose:isopentenyladenine 7-N-glucosyltransferase, encoded by Sobic.002G085400
6. UDP-α-D-glucose + dihydrozeatin => H+ + dihydrozeatin-7-N-glucose + UDP (EC 2.4.1)
   no enzyme is linked to this step in the database
7. UDP-α-D-glucose + trans-zeatin => H+ + trans-zeatin-7-N-glucoside + UDP (EC 2.4.1)
   enzyme: UDP-glucose:trans-zeatin 7-N-glucosyltransferase, encoded by Sobic.002G085400

Genes (1): Sobic.002G085400

Pathway name: cytokinins 7-N-glucoside biosynthesis

Identifier: PWY-2881
Synonyms: cytokinins conjugates biosynthesis
Pathway class: Cytokinin Biosynthesis; Metabolic Clusters
Evidence in the reference record: experimental
References: PMID 1534621, 15342621

Summary (from the reference record of this pathway):
Several types of cytokinins conjugation exist which render cytokinins inactive. When plants are subjected to high levels of cytokinin application, the major conjugate that forms is the 7-N-glucoside [PMID 15342621]. In contrast to the O-glucosides, the 7-N- and 9-N-glucosides are resistant to glucosidases [PMID 8235622], and this feature, together with their accimilation in the plant, has led to the suggestion that N-glucosylation is involved in detoxification [PMID 15342621].
